IMP biosynthesis via salvage pathway in Shewanella pealeana ATCC 700345

Class: Purine metabolism. Proteins placed by automatic annotation (unreviewed entries).

Sub-pathway: IMP from hypoxanthine
Step 1 of 1: hypoxanthine phosphoribosyltransferase (EC 2.4.2.8). Genes: Spea_0688 (A8H0C8)
  GMP + diphosphate = guanine + 5-phospho-alpha-D-ribose 1-diphosphate [RHEA:25424]
  IMP + diphosphate = hypoxanthine + 5-phospho-alpha-D-ribose 1-diphosphate [RHEA:17973]

Sub-pathway: IMP from inosine
Step 1 of 1: inosine kinase (EC 2.7.1.73). Genes: gsk (Spea_1530, A8H2R8)
  inosine + ATP = IMP + ADP + H(+) [RHEA:21140]
  guanosine + ATP = GMP + ADP + H(+) [RHEA:27710]
